Organism: Phreatobacter oligotrophus. Proteins placed by automatic annotation (unreviewed entries).

Member: 6-carboxytetrahydropterin synthase (EC 4.1.2.50). Genes: C8P69_105355 (A0A2T4Z348)
  7,8-dihydroneopterin 3'-triphosphate + H2O = 6-carboxy-5,6,7,8-tetrahydropterin + triphosphate + acetaldehyde + 2 H(+) [RHEA:27966]
Member: 7-cyano-7-deazaguanine synthase (EC 6.3.4.20). Genes: queC (C8P69_10667, A0A2T4Z0Z4)
  7-carboxy-7-carbaguanine + NH4(+) + 2 ATP = 7-cyano-7-carbaguanine + 2 AMP + 2 diphosphate + 2 H(+) [RHEA:27982]

Pathway: 7-cyano-7-deazaguanine biosynthesis (purine metabolism) in Phreatobacter oligotrophus.
